# Acarbose and validamycin biosynthesis - Desulfolutivibrio sulfodismutans
KEGG pathway dsd00525
Organism: Desulfolutivibrio sulfodismutans (Prokaryotes > Bacteria > Thermodesulfobacteriota > Desulfolutivibrio)
The steps and any description are KEGG's general ones. This genome's genes are matched to them by orthology.
Class: Metabolism > Biosynthesis of other secondary metabolites

## Reactions
  D-Glucose 1-phosphate => dTDP-glucose. dTTP + D-Glucose 1-phosphate <=> Diphosphate + dTDP-glucose (R02328, EC 2.7.7.24). Catalysed by glucose-1-phosphate thymidylyltransferase: rfbA (GD606_16175).
  dTDP-glucose => dTDP-4-oxo-6-deoxy-D-glucose. dTDP-glucose <=> dTDP-4-oxo-6-deoxy-D-glucose + H2O (R06513, EC 4.2.1.46). Catalysed by dTDP-glucose 4,6-dehydratase: rfbB (GD606_08145).
